Nucleotide Salvage Pathway in Pseudomonas nicosulfuronedens
Subsystem of Pseudomonas nicosulfuronedens S14 (Dengtongchu/Genome-metabolic-model), a genome-scale metabolic model of Pseudomonas nicosulfuronedens. It holds 101 reactions and 104 genes.
The model file names no subsystems; reactions are grouped by the subsystem or pathway that their identifiers have in BiGG, VMH, KEGG or MetaCyc, so a group may be only a fragment of its pathway.

1. Adenylate kinase (ADK1), EC 2.7.4.3
   AMP + ATP <=> 2 ADP  (cytosol)
   Genes: NODE_6_length_421835_cov_42_250197_292

2. Adentylate kinase (GTP) (ADK3), EC 2.7.4.10, 2.7.4.4
   AMP + GTP <=> ADP + GDP  (cytosol)
   Genes: NODE_6_length_421835_cov_42_250197_292

3. Adenylate cyclase (ADNCYC), EC 4.6.1.1
   ATP => CAMP + Diphosphate  (cytosol)
   Genes: NODE_11_length_128411_cov_42_584063_21 or NODE_17_length_49623_cov_42_238342_22 or NODE_2_length_738414_cov_42_341736_137 or NODE_2_length_738414_cov_42_341736_373 or NODE_3_length_709285_cov_42_703173_87

4. 3',5'-cyclic-nucleotide phosphodiesterase (PDE1), EC 3.1.4.17, 3.1.4.53
   CAMP + H2O => AMP + H+  (cytosol)
   Genes: NODE_1_length_875225_cov_42_562440_241 or NODE_3_length_709285_cov_42_703173_408 or NODE_4_length_586607_cov_42_502454_400

5. ADPribose diphosphatase (ADPRDP), EC 3.6.1.13
   ADPribose + H2O => AMP + 2 H+ + Alpha-D-Ribose 5-phosphate  (cytosol)
   Genes: NODE_2_length_738414_cov_42_341736_210 or NODE_3_length_709285_cov_42_703173_406 or NODE_6_length_421835_cov_42_250197_357 or NODE_6_length_421835_cov_42_250197_44

6. AMP nucleosidase (AMPN), EC 3.2.2.4
   AMP + H2O => Adenine + Alpha-D-Ribose 5-phosphate  (cytosol)
   Genes: NODE_9_length_189331_cov_42_463098_148

7. Adenine deaminase (ADD), EC 3.5.4.2
   Adenine + H2O + H+ => Hypoxanthine + Ammonium  (cytosol)
   Genes: NODE_1_length_875225_cov_42_562440_433 or NODE_2_length_738414_cov_42_341736_295

8. Hypoxanthine dehydrogenase (HXAND), EC 1.17.1.4
   H2O + Hypoxanthine + NAD+ => H+ + NADH + Xanthine  (cytosol)
   Genes: NODE_3_length_709285_cov_42_703173_597 or NODE_3_length_709285_cov_42_703173_599 or NODE_3_length_709285_cov_42_703173_600 or (NODE_10_length_162448_cov_42_385656_103 and NODE_10_length_162448_cov_42_385656_104) or (NODE_3_length_709285_cov_42_703173_596 and NODE_3_length_709285_cov_42_703173_597)

9. Purine-nucleoside phosphorylase (Xanthosine) (PUNP7), EC 2.4.2.-, 2.4.2.1
   Phosphate + Xanthosine <=> Alpha-D-Ribose 1-phosphate + Xanthine  (cytosol)

10. Purine-nucleoside phosphorylase (Adenosine) (PUNP1), EC 2.4.2.1
   Adenosine + Phosphate <=> Adenine + Alpha-D-Ribose 1-phosphate  (cytosol)
   Genes: NODE_3_length_709285_cov_42_703173_144

11. Adenine phosphoribosyltransferase (ADPT), EC 2.4.2.7, 2.4.2.8
   Adenine + 5-Phospho-alpha-D-ribose 1-diphosphate => AMP + Diphosphate  (cytosol)
   Genes: NODE_10_length_162448_cov_42_385656_81

12. Purine-nucleoside phosphorylase (Deoxyadenosine) (PUNP2), EC 2.4.2.1
   Deoxyadenosine + Phosphate <=> 2-Deoxy-D-ribose 1-phosphate + Adenine  (cytosol)

13. Purine-nucleoside phosphorylase (Deoxyguanosine) (PUNP4), EC 2.4.2.1, 2.4.2.4
   Deoxyguanosine + Phosphate <=> 2-Deoxy-D-ribose 1-phosphate + Guanine  (cytosol)

14. Guanine deaminase (GUAD), EC 3.5.4.3
   Guanine + H2O + H+ => Ammonium + Xanthine  (cytosol)
   Genes: NODE_10_length_162448_cov_42_385656_106 or NODE_4_length_586607_cov_42_502454_362 or NODE_5_length_437881_cov_41_577754_49

15. Xanthine dehydrogenase (XAND), EC 1.17.1.4
   H2O + NAD+ + Xanthine => H+ + NADH + Urate  (cytosol)
   Genes: NODE_3_length_709285_cov_42_703173_597 or NODE_3_length_709285_cov_42_703173_599 or NODE_3_length_709285_cov_42_703173_600 or (NODE_10_length_162448_cov_42_385656_103 and NODE_10_length_162448_cov_42_385656_104) or (NODE_3_length_709285_cov_42_703173_596 and NODE_3_length_709285_cov_42_703173_597)

16. Xanthine phosphoribosyltransferase (XPPT), EC 2.4.2.22, 2.4.2.8
   5-Phospho-alpha-D-ribose 1-diphosphate + Xanthine => Diphosphate + Xanthosine 5'-phosphate  (cytosol)
   Genes: NODE_3_length_709285_cov_42_703173_59 or NODE_4_length_586607_cov_42_502454_231 or NODE_7_length_319755_cov_42_282197_204

17. 5'-nucleotidase (XMP) (NTD10), EC 3.1.3.5
   H2O + Xanthosine 5'-phosphate => Phosphate + Xanthosine  (cytosol)
   Genes: NODE_1_length_875225_cov_42_562440_583

18. Guanine phosphoribosyltransferase (GUAPRT), EC 2.4.2.22, 2.4.2.7, 2.4.2.8
   Guanine + 5-Phospho-alpha-D-ribose 1-diphosphate => GMP + Diphosphate  (cytosol)
   Genes: NODE_7_length_319755_cov_42_282197_204

19. Guanylate kinase (GMP:ATP) (GK1), EC 2.7.4.8
   ATP + GMP <=> ADP + GDP  (cytosol)
   Genes: NODE_3_length_709285_cov_42_703173_29

20. 5'-nucleotidase (GMP) (NTD9), EC 3.1.3.5
   GMP + H2O => Guanosine + Phosphate  (cytosol)
   Genes: NODE_1_length_875225_cov_42_562440_583 or NODE_2_length_738414_cov_42_341736_211

21. Guanosine kinase (GSNK), EC 2.7.1.73
   ATP + Guanosine => ADP + GMP + H+  (cytosol)

22. Hypoxanthine phosphoribosyltransferase (Hypoxanthine) (HXPRT), EC 2.4.2.8
   Hypoxanthine + 5-Phospho-alpha-D-ribose 1-diphosphate => IMP + Diphosphate  (cytosol)
   Genes: NODE_7_length_319755_cov_42_282197_204

23. 5'-nucleotidase (IMP) (NTD11), EC 3.1.3.5, 3.1.3.99
   H2O + IMP => Inosine + Phosphate  (cytosol)
   Genes: NODE_1_length_875225_cov_42_562440_583 or NODE_2_length_738414_cov_42_341736_211

24. Ap4A synthetase (AP4AS), EC 2.7.7
   2 ATP + H+ => P1,P4-Bis(5'-adenosyl) tetraphosphate + Diphosphate  (cytosol)
   Genes: NODE_6_length_421835_cov_42_250197_304

25. Ap4A hydrolase (AP4AH), EC 3.6.1.41
   P1,P4-Bis(5'-adenosyl) tetraphosphate + H2O => 2 ADP + 2 H+  (cytosol)
   Genes: NODE_2_length_738414_cov_42_341736_288 or NODE_2_length_738414_cov_42_341736_39 or NODE_6_length_421835_cov_42_250197_250 or NODE_8_length_224029_cov_42_417701_70

26. ATP amine hydrolysis (spontaneous) (ATPHs), EC 3.5.4.17, 3.5.4.18
   ATP + H2O + H+ => ITP + Ammonium  (cytosol)
   Genes: none (spontaneous)

27. Adentylate kinase (ITP) (ADK4)
   AMP + ITP <=> ADP + IDP  (cytosol)
   Genes: NODE_6_length_421835_cov_42_250197_292

28. Nucleoside-triphosphatase (ITP) (NTP10), EC 3.6.1.5
   H2O + ITP => H+ + IDP + Phosphate  (cytosol)
   Genes: NODE_3_length_709285_cov_42_703173_428

29. Nucleoside triphosphate pyrophosphorylase (itp) (NTPP9), EC 3.6.1.-, 3.6.1.8, 3.6.1.9
   H2O + ITP => H+ + IMP + Diphosphate  (cytosol)
   Genes: NODE_2_length_738414_cov_42_341736_177

30. Cytosine deaminase (CSND), EC 3.5.4.1
   Cytosine + H2O + H+ => Ammonium + Uracil  (cytosol)
   Genes: NODE_4_length_586607_cov_42_502454_92 or NODE_6_length_421835_cov_42_250197_362

31. Dihydrouracil dehydrogenase (NAD) (DURADx), EC 1.3.1.1
   5,6-dihydrouracil + NAD+ <=> H+ + NADH + Uracil  (cytosol)

32. Uracil phosphoribosyltransferase (UPPRT), EC 2.4.2.9
   5-Phospho-alpha-D-ribose 1-diphosphate + Uracil => Diphosphate + UMP  (cytosol)
   Genes: NODE_2_length_738414_cov_42_341736_161 or NODE_7_length_319755_cov_42_282197_205

33. 5'-nucleotidase (UMP) (NTD2), EC 3.1.3.5
   H2O + UMP => Phosphate + Uridine  (cytosol)
   Genes: NODE_1_length_875225_cov_42_562440_583

34. UMP kinase (UMPK), EC 2.7.4.14, 2.7.4.22, 2.7.4.4
   ATP + UMP <=> ADP + UDP  (cytosol)
   Genes: NODE_1_length_875225_cov_42_562440_555 or NODE_6_length_421835_cov_42_250197_31

35. Cytidylate kinase (CMP) (CYTK1), EC 2.7.4.14, 2.7.4.25
   ATP + CMP <=> ADP + CDP  (cytosol)
   Genes: NODE_6_length_421835_cov_42_250197_31

36. CDP phosphohydrolase (CDPPH), EC 3.6.1.5, 3.6.1.6
   CDP + H2O => CMP + H+ + Phosphate  (cytosol)
   Genes: NODE_3_length_709285_cov_42_703173_258

37. Nucleoside-diphosphate kinase (ATP:CDP) (NDPK3), EC 2.7.4.6
   ATP + CDP <=> ADP + CTP  (cytosol)
   Genes: NODE_6_length_421835_cov_42_250197_292 or NODE_6_length_421835_cov_42_250197_390

38. Nucleoside-triphosphatase (CTP) (NTP5), EC 3.6.1.15, 3.6.1.5
   CTP + H2O => CDP + H+ + Phosphate  (cytosol)
   Genes: NODE_3_length_709285_cov_42_703173_31 or NODE_3_length_709285_cov_42_703173_428

39. Ribonucleoside-diphosphate reductase (CDP) (RNDR3), EC 1.17.4.1
   CDP + Reduced thioredoxin => DCDP + H2O + Oxidized thioredoxin  (cytosol)
   Genes: NODE_17_length_49623_cov_42_238342_40 or NODE_2_length_738414_cov_42_341736_254 or NODE_2_length_738414_cov_42_341736_327 or NODE_3_length_709285_cov_42_703173_68 or (NODE_17_length_49623_cov_42_238342_39 and NODE_17_length_49623_cov_42_238342_40 and NODE_2_length_738414_cov_42_341736_254) or (NODE_17_length_49623_cov_42_238342_39 and NODE_17_length_49623_cov_42_238342_40 and NODE_3_length_709285_cov_42_703173_355) or (NODE_17_length_49623_cov_42_238342_39 and NODE_17_length_49623_cov_42_238342_40 and NODE_9_length_189331_cov_42_463098_85)

40. Cytidylate kinase (dCMP) (CYTK2), EC 2.7.4.13, 2.7.4.14, 2.7.4.25
   ATP + DCMP <=> ADP + DCDP  (cytosol)
   Genes: NODE_6_length_421835_cov_42_250197_31

41. Nucleoside-diphosphate kinase (ATP:dCDP) (NDPK7), EC 2.7.4.6
   ATP + DCDP <=> ADP + DCTP  (cytosol)
   Genes: NODE_6_length_421835_cov_42_250197_292 or NODE_6_length_421835_cov_42_250197_390

42. DCTP deaminase (DCTPD), EC 3.5.4.13
   DCTP + H2O + H+ => DUTP + Ammonium  (cytosol)
   Genes: NODE_1_length_875225_cov_42_562440_487

43. DUTP diphosphatase (DUTPDP), EC 3.6.1.-, 3.6.1.23, 3.6.1.9
   DUTP + H2O => DUMP + H+ + Diphosphate  (cytosol)
   Genes: NODE_3_length_709285_cov_42_703173_39

44. 5'-nucleotidase (dUMP) (NTD1), EC 3.1.3.5, 3.1.3.89
   DUMP + H2O => Deoxyuridine + Phosphate  (cytosol)
   Genes: NODE_1_length_875225_cov_42_562440_583

45. Thymidylate synthase (TMDS), EC 2.1.1.45
   DUMP + 5,10-Methylenetetrahydrofolate => 7,8-Dihydrofolate + DTMP  (cytosol)
   Genes: NODE_2_length_738414_cov_42_341736_222

46. DTMP kinase (DTMPK), EC 2.7.4.12, 2.7.4.13, 2.7.4.9
   ATP + DTMP <=> ADP + DTDP  (cytosol)
   Genes: NODE_8_length_224029_cov_42_417701_185

47. Nucleoside-diphosphate kinase (ATP:dTDP) (NDPK4), EC 2.7.4.6
   ATP + DTDP <=> ADP + DTTP  (cytosol)
   Genes: NODE_6_length_421835_cov_42_250197_292 or NODE_6_length_421835_cov_42_250197_390

48. Nucleoside triphosphate pyrophosphorylase (dttp) (NTPP7), EC 3.6.1.19, 3.6.1.9
   DTTP + H2O => DTMP + H+ + Diphosphate  (cytosol)
   Genes: NODE_1_length_875225_cov_42_562440_112 or NODE_1_length_875225_cov_42_562440_624 or NODE_3_length_709285_cov_42_703173_579

49. 5'-nucleotidase (dTMP) (NTD5), EC 3.1.3.35, 3.1.3.5, 3.1.3.89
   DTMP + H2O => Phosphate + Thymidine  (cytosol)
   Genes: NODE_1_length_875225_cov_42_562440_583

50. Uridylate kinase (dUMP) (URIDK2r), EC 2.7.4.13, 2.7.4.4, 2.7.4.9
   ATP + DUMP <=> ADP + DUDP  (cytosol)
   Genes: NODE_1_length_875225_cov_42_562440_555

51. Nucleoside-diphosphate kinase (ATP:dUDP) (NDPK6), EC 2.7.4.6
   ATP + DUDP <=> ADP + DUTP  (cytosol)
   Genes: NODE_6_length_421835_cov_42_250197_292 or NODE_6_length_421835_cov_42_250197_390

52. Nucleoside triphosphate pyrophosphorylase (dctp) (NTPP3), EC 3.6.1.12, 3.6.1.65, 3.6.1.9
   DCTP + H2O => DCMP + H+ + Diphosphate  (cytosol)
   Genes: NODE_1_length_875225_cov_42_562440_184 or NODE_1_length_875225_cov_42_562440_624 or NODE_1_length_875225_cov_42_562440_742 or NODE_3_length_709285_cov_42_703173_579

53. 5'-nucleotidase (dCMP) (NTD3), EC 3.1.3.5, 3.1.3.89
   DCMP + H2O => Deoxycytidine + Phosphate  (cytosol)
   Genes: NODE_1_length_875225_cov_42_562440_583

54. Ribonucleoside-diphosphate reductase (CDP) (glutaredoxin) (RNDR3b)
   CDP + Glutaredoxin (reduced) => DCDP + Glutaredoxin (oxidized) + H2O  (cytosol)
   Genes: NODE_1_length_875225_cov_42_562440_464

55. Nucleoside triphosphate pyrophosphorylase (ctp) (NTPP4), EC 3.6.1.65, 3.6.1.8, 3.6.1.9
   CTP + H2O => CMP + H+ + Diphosphate  (cytosol)
   Genes: NODE_1_length_875225_cov_42_562440_184 or NODE_1_length_875225_cov_42_562440_624 or NODE_1_length_875225_cov_42_562440_742

56. Ribonucleoside triphosphate reductase  CTP (RNTR3), EC 1.17.4.2
   CTP + Reduced thioredoxin => DCTP + H2O + Oxidized thioredoxin  (cytosol)
   Genes: NODE_3_length_709285_cov_42_703173_540

57. Diguanylate cyclase (DGUNC)
   2 GTP => Cyclic diguanosine monophosphate + 2 Diphosphate  (cytosol)
   Genes: NODE_10_length_162448_cov_42_385656_25 or NODE_11_length_128411_cov_42_584063_68 or NODE_2_length_738414_cov_42_341736_565 or NODE_2_length_738414_cov_42_341736_598 or NODE_2_length_738414_cov_42_341736_67 or NODE_3_length_709285_cov_42_703173_214 or NODE_3_length_709285_cov_42_703173_451 or NODE_3_length_709285_cov_42_703173_533 or NODE_5_length_437881_cov_41_577754_192 or NODE_6_length_421835_cov_42_250197_248 or NODE_6_length_421835_cov_42_250197_334 or NODE_6_length_421835_cov_42_250197_42 or NODE_7_length_319755_cov_42_282197_55 or NODE_8_length_224029_cov_42_417701_44

58. GTP amine hydrolysis (spontaneous) (GTPHs)
   GTP + H2O + H+ => Ammonium + XTP  (cytosol)
   Genes: none (spontaneous)

59. Nucleoside triphosphate pyrophosphorylase (xtp) (NTPP11), EC 3.6.1.-, 3.6.1.66
   H2O + XTP => H+ + Diphosphate + Xanthosine 5'-phosphate  (cytosol)
   Genes: NODE_2_length_738414_cov_42_341736_177

60. Guanylate cyclase (GUACYC), EC 4.6.1.1, 4.6.1.2
   GTP => 3',5'-Cyclic GMP + Diphosphate  (cytosol)
   Genes: NODE_17_length_49623_cov_42_238342_22 or NODE_1_length_875225_cov_42_562440_353 or NODE_2_length_738414_cov_42_341736_317 or NODE_2_length_738414_cov_42_341736_373 or NODE_3_length_709285_cov_42_703173_167 or NODE_5_length_437881_cov_41_577754_46 or NODE_6_length_421835_cov_42_250197_248 or NODE_6_length_421835_cov_42_250197_306

61. 3',5'-cyclic-nucleotide phosphodiesterase (PDE4), EC 3.1.4.17, 3.1.4.35
   3',5'-Cyclic GMP + H2O => GMP + H+  (cytosol)
   Genes: NODE_1_length_875225_cov_42_562440_241 or NODE_1_length_875225_cov_42_562440_704 or NODE_6_length_421835_cov_42_250197_270 or NODE_7_length_319755_cov_42_282197_262 or NODE_7_length_319755_cov_42_282197_9

62. Linear diguanylate phosphodiesterase (LDGUNPD)
   5-Phosphoguanylyl(3->5)guanosine + H2O => 2 GMP + H+  (cytosol)

63. Nucleoside diphosphatase  GDP (NDP3), EC 3.6.1.42, 3.6.1.5, 3.6.1.6
   GDP + H2O => GMP + H+ + Phosphate  (cytosol)
   Genes: NODE_3_length_709285_cov_42_703173_258 or NODE_4_length_586607_cov_42_502454_296

64. Nucleoside diphosphatase  UDP (NDP7), EC 3.1.3.2, 3.6.1.5, 3.6.1.6, 3.6.1.9
   H2O + UDP => H+ + Phosphate + UMP  (cytosol)
   Genes: NODE_3_length_709285_cov_42_703173_258

65. Nucleoside-diphosphate kinase (ATP:GDP) (NDPK1), EC 2.7.4.6
   ATP + GDP <=> ADP + GTP  (cytosol)
   Genes: NODE_6_length_421835_cov_42_250197_292 or NODE_6_length_421835_cov_42_250197_390

66. Nucleoside-diphosphate kinase (ATP:UDP) (NDPK2), EC 2.7.4.6
   ATP + UDP <=> ADP + UTP  (cytosol)
   Genes: NODE_6_length_421835_cov_42_250197_292 or NODE_6_length_421835_cov_42_250197_390

67. Nucleoside triphosphate pyrophosphorylase (utp) (NTPP8), EC 3.6.1.8, 3.6.1.9
   H2O + UTP => H+ + Diphosphate + UMP  (cytosol)
   Genes: NODE_1_length_875225_cov_42_562440_112 or NODE_1_length_875225_cov_42_562440_624

68. Ribonucleoside triphosphate reductase  UTP (RNTR4), EC 1.17.4.2
   Reduced thioredoxin + UTP => DUTP + H2O + Oxidized thioredoxin  (cytosol)
   Genes: NODE_3_length_709285_cov_42_703173_540

69. Nicotinate-nucleotide adenylyltransferase (NNATr), EC 2.7.7.1, 2.7.7.18
   ATP + H+ + Nicotinate D-ribonucleotide <=> Deamino-NAD+ + Diphosphate  (cytosol)
   Genes: NODE_9_length_189331_cov_42_463098_109

70. 5'-nucleotidase (CMP) (NTD4), EC 3.1.3.5, 3.1.3.91
   CMP + H2O => Cytidine + Phosphate  (cytosol)
   Genes: NODE_1_length_875225_cov_42_562440_583

71. ATP:cytidine 5'-phosphotransferase (CYTDK1), EC 2.7.1.213, 2.7.1.48
   ATP + Cytidine => ADP + CMP + H+  (cytosol)

72. 5'-nucleotidase (AMP) (NTD7), EC 3.1.3.5
   AMP + H2O => Adenosine + Phosphate  (cytosol)
   Genes: NODE_1_length_875225_cov_42_562440_583 or NODE_2_length_738414_cov_42_341736_211 or NODE_5_length_437881_cov_41_577754_125

73. Adenosine deaminase (ADA), EC 3.5.4.4
   Adenosine + H2O + H+ => Inosine + Ammonium  (cytosol)
   Genes: NODE_2_length_738414_cov_42_341736_295

74. Adenosine kinase (ADNK1), EC 2.7.1.20, 2.7.1.74
   Adenosine + ATP => ADP + AMP + H+  (cytosol)
   Genes: NODE_6_length_421835_cov_42_250197_292

75. Nucleoside-triphosphatase (GTP) (NTP3), EC 3.6.1.15, 3.6.1.5, 3.6.5.1, 3.6.5.2, 3.6.5.3, 3.6.5.4, 3.6.5.5, 3.6.5.6
   GTP + H2O => GDP + H+ + Phosphate  (cytosol)
   Genes: NODE_11_length_128411_cov_42_584063_49 or NODE_2_length_738414_cov_42_341736_300 or NODE_3_length_709285_cov_42_703173_428 or NODE_3_length_709285_cov_42_703173_437 or NODE_3_length_709285_cov_42_703173_562 or NODE_3_length_709285_cov_42_703173_614 or NODE_5_length_437881_cov_41_577754_371 or NODE_9_length_189331_cov_42_463098_67 or (NODE_1_length_875225_cov_42_562440_65 and NODE_2_length_738414_cov_42_341736_654 and NODE_5_length_437881_cov_41_577754_371 and NODE_9_length_189331_cov_42_463098_16)

76. Nucleoside triphosphate pyrophosphorylase (gtp) (NTPP2), EC 3.6.1.-, 3.6.1.8, 3.6.1.9
   GTP + H2O => GMP + H+ + Diphosphate  (cytosol)
   Genes: NODE_1_length_875225_cov_42_562440_184 or NODE_1_length_875225_cov_42_562440_624

77. Nucleoside triphosphate pyrophosphorylase (atp) (NTPP6), EC 3.6.1.8, 3.6.1.9
   ATP + H2O => AMP + H+ + Diphosphate  (cytosol)
   Genes: NODE_1_length_875225_cov_42_562440_624

78. Nucleoside triphosphate tripolyhydrolase (NTPTP2)
   GTP + H2O => Guanosine + Inorganic triphosphate  (cytosol)
   Genes: NODE_8_length_224029_cov_42_417701_107

79. Pyruvate kinase(2) (PYK2), EC 2.7.1.40
   H+ + Phosphoenolpyruvate + UDP => Pyruvate + UTP  (cytosol)

80. Ribonucleoside-diphosphate reductase (ADP) (RNDR1), EC 1.17.4.1
   ADP + Reduced thioredoxin => DADP + H2O + Oxidized thioredoxin  (cytosol)
   Genes: NODE_17_length_49623_cov_42_238342_40 or NODE_2_length_738414_cov_42_341736_254 or NODE_2_length_738414_cov_42_341736_327 or NODE_3_length_709285_cov_42_703173_68 or (NODE_17_length_49623_cov_42_238342_39 and NODE_17_length_49623_cov_42_238342_40 and NODE_2_length_738414_cov_42_341736_254) or (NODE_17_length_49623_cov_42_238342_39 and NODE_17_length_49623_cov_42_238342_40 and NODE_3_length_709285_cov_42_703173_355) or (NODE_17_length_49623_cov_42_238342_39 and NODE_17_length_49623_cov_42_238342_40 and NODE_9_length_189331_cov_42_463098_85)

81. Deoxyadenylate kinase (DADK), EC 2.7.4.11, 2.7.4.13, 2.7.4.3
   ATP + DAMP <=> ADP + DADP  (cytosol)
   Genes: NODE_6_length_421835_cov_42_250197_292

82. Nucleoside-diphosphate kinase (ATP:dADP) (NDPK8), EC 2.7.4.6
   ATP + DADP <=> ADP + DATP  (cytosol)
   Genes: NODE_6_length_421835_cov_42_250197_292 or NODE_6_length_421835_cov_42_250197_390

83. DATP amine hydrolysis (spontaneous) (DATPHs)
   DATP + H2O + H+ => DITP(4-) + Ammonium  (cytosol)
   Genes: none (spontaneous)

84. Nucleoside-triphosphatase (dITP) (NTP11)
   DITP(4-) + H2O => DIDP; 2'-deoxyinosine-5'-diphosphate(3-) + H+ + Phosphate  (cytosol)

85. Nucleoside triphosphate pyrophosphorylase (ditp) (NTPP10), EC 3.6.1.-, 3.6.1.66
   DITP(4-) + H2O => DIMP C10H12N4O7P + H+ + Diphosphate  (cytosol)
   Genes: NODE_2_length_738414_cov_42_341736_177

86. 5'-nucleotidase (dIMP) (NTD12)
   DIMP C10H12N4O7P + H2O => Deoxyinosine + Phosphate  (cytosol)
   Genes: NODE_1_length_875225_cov_42_562440_583 or NODE_2_length_738414_cov_42_341736_211

87. Nucleoside triphosphate pyrophosphorylase (datp) (NTPP5), EC 3.6.1.19, 3.6.1.9
   DATP + H2O => DAMP + H+ + Diphosphate  (cytosol)
   Genes: NODE_1_length_875225_cov_42_562440_624 or NODE_3_length_709285_cov_42_703173_579

88. 5'-nucleotidase (dAMP) (NTD6), EC 3.1.3.5, 3.1.3.89
   DAMP + H2O => Deoxyadenosine + Phosphate  (cytosol)
   Genes: NODE_1_length_875225_cov_42_562440_583

89. Deoxyadenosine deaminase (DADA), EC 3.5.4.4
   Deoxyadenosine + H2O + H+ => Deoxyinosine + Ammonium  (cytosol)
   Genes: NODE_2_length_738414_cov_42_341736_295

90. Ribonucleoside-diphosphate reductase (ADP) (glutaredoxin) (RNDR1b)
   ADP + Glutaredoxin (reduced) => DADP + Glutaredoxin (oxidized) + H2O  (cytosol)
   Genes: NODE_1_length_875225_cov_42_562440_464

91. Ribonucleoside-diphosphate reductase (GDP) (RNDR2), EC 1.17.4.1
   GDP + Reduced thioredoxin => DGDP + H2O + Oxidized thioredoxin  (cytosol)
   Genes: NODE_17_length_49623_cov_42_238342_40 or NODE_2_length_738414_cov_42_341736_254 or NODE_2_length_738414_cov_42_341736_327 or NODE_3_length_709285_cov_42_703173_68 or (NODE_17_length_49623_cov_42_238342_39 and NODE_17_length_49623_cov_42_238342_40 and NODE_2_length_738414_cov_42_341736_254) or (NODE_17_length_49623_cov_42_238342_39 and NODE_17_length_49623_cov_42_238342_40 and NODE_3_length_709285_cov_42_703173_355) or (NODE_17_length_49623_cov_42_238342_39 and NODE_17_length_49623_cov_42_238342_40 and NODE_9_length_189331_cov_42_463098_85)

92. Deoxyguanylate kinase (dGMP:ATP) (DGK1), EC 2.7.4.12, 2.7.4.13, 2.7.4.8
   ATP + DGMP <=> ADP + DGDP  (cytosol)
   Genes: NODE_3_length_709285_cov_42_703173_29

93. Nucleoside-diphosphate kinase (ATP:dGDP) (NDPK5), EC 2.7.4.6
   ATP + DGDP <=> ADP + DGTP  (cytosol)
   Genes: NODE_6_length_421835_cov_42_250197_292 or NODE_6_length_421835_cov_42_250197_390

94. Nucleoside triphosphate pyrophosphorylase (dgtp) (NTPP1), EC 3.6.1.-, 3.6.1.19, 3.6.1.9
   DGTP + H2O => DGMP + H+ + Diphosphate  (cytosol)
   Genes: NODE_1_length_875225_cov_42_562440_184 or NODE_1_length_875225_cov_42_562440_624

95. 5'-nucleotidase (dGMP) (NTD8), EC 3.1.3.5, 3.1.3.89
   DGMP + H2O => Deoxyguanosine + Phosphate  (cytosol)
   Genes: NODE_1_length_875225_cov_42_562440_583 or NODE_2_length_738414_cov_42_341736_211

96. Nucleoside triphosphate tripolyhydrolase (NTPTP1), EC 3.1.5.1
   DGTP + H2O => Deoxyguanosine + Inorganic triphosphate  (cytosol)
   Genes: NODE_8_length_224029_cov_42_417701_107

97. Ribonucleoside-diphosphate reductase (GDP) (glutaredoxin) (RNDR2b)
   GDP + Glutaredoxin (reduced) => DGDP + Glutaredoxin (oxidized) + H2O  (cytosol)
   Genes: NODE_1_length_875225_cov_42_562440_464

98. Ribonucleoside-diphosphate reductase (UDP) (RNDR4), EC 1.17.4.1
   Reduced thioredoxin + UDP => DUDP + H2O + Oxidized thioredoxin  (cytosol)
   Genes: NODE_17_length_49623_cov_42_238342_40 or NODE_2_length_738414_cov_42_341736_254 or NODE_2_length_738414_cov_42_341736_327 or NODE_3_length_709285_cov_42_703173_68 or (NODE_17_length_49623_cov_42_238342_39 and NODE_17_length_49623_cov_42_238342_40 and NODE_2_length_738414_cov_42_341736_254) or (NODE_17_length_49623_cov_42_238342_39 and NODE_17_length_49623_cov_42_238342_40 and NODE_3_length_709285_cov_42_703173_355) or (NODE_17_length_49623_cov_42_238342_39 and NODE_17_length_49623_cov_42_238342_40 and NODE_9_length_189331_cov_42_463098_85)

99. Ribonucleoside-diphosphate reductase (UDP) (glutaredoxin) (RNDR4b)
   Glutaredoxin (reduced) + UDP => DUDP + Glutaredoxin (oxidized) + H2O  (cytosol)
   Genes: NODE_1_length_875225_cov_42_562440_464

100. Ribonucleoside triphosphate reductase  ATP (RNTR1), EC 1.17.4.2
   ATP + Reduced thioredoxin => DATP + H2O + Oxidized thioredoxin  (cytosol)
   Genes: NODE_3_length_709285_cov_42_703173_540

101. Ribonucleoside triphosphate reductase  GTP (RNTR2), EC 1.17.4.2
   GTP + Reduced thioredoxin => DGTP + H2O + Oxidized thioredoxin  (cytosol)
   Genes: NODE_3_length_709285_cov_42_703173_540

Genes: NODE_2_length_738414_cov_42_341736_295, NODE_1_length_875225_cov_42_562440_433, NODE_6_length_421835_cov_42_250197_292, NODE_11_length_128411_cov_42_584063_21, NODE_17_length_49623_cov_42_238342_22, NODE_2_length_738414_cov_42_341736_137, NODE_2_length_738414_cov_42_341736_373, NODE_3_length_709285_cov_42_703173_87, NODE_2_length_738414_cov_42_341736_210, NODE_3_length_709285_cov_42_703173_406, NODE_6_length_421835_cov_42_250197_357, NODE_6_length_421835_cov_42_250197_44, NODE_10_length_162448_cov_42_385656_81, NODE_9_length_189331_cov_42_463098_148, NODE_2_length_738414_cov_42_341736_288, NODE_2_length_738414_cov_42_341736_39, NODE_6_length_421835_cov_42_250197_250, NODE_8_length_224029_cov_42_417701_70, NODE_6_length_421835_cov_42_250197_304, NODE_3_length_709285_cov_42_703173_258, NODE_4_length_586607_cov_42_502454_92, NODE_6_length_421835_cov_42_250197_362, NODE_6_length_421835_cov_42_250197_31, NODE_1_length_875225_cov_42_562440_487, NODE_3_length_709285_cov_42_703173_29, NODE_10_length_162448_cov_42_385656_25, NODE_11_length_128411_cov_42_584063_68, NODE_2_length_738414_cov_42_341736_565, NODE_2_length_738414_cov_42_341736_598, NODE_2_length_738414_cov_42_341736_67, NODE_3_length_709285_cov_42_703173_214, NODE_3_length_709285_cov_42_703173_451, NODE_3_length_709285_cov_42_703173_533, NODE_5_length_437881_cov_41_577754_192, NODE_6_length_421835_cov_42_250197_248, NODE_6_length_421835_cov_42_250197_334, NODE_6_length_421835_cov_42_250197_42, NODE_7_length_319755_cov_42_282197_55, NODE_8_length_224029_cov_42_417701_44, NODE_8_length_224029_cov_42_417701_185, NODE_3_length_709285_cov_42_703173_39, NODE_1_length_875225_cov_42_562440_353, NODE_2_length_738414_cov_42_341736_317, NODE_3_length_709285_cov_42_703173_167, NODE_5_length_437881_cov_41_577754_46, NODE_6_length_421835_cov_42_250197_306, NODE_10_length_162448_cov_42_385656_106, NODE_4_length_586607_cov_42_502454_362, NODE_5_length_437881_cov_41_577754_49, NODE_7_length_319755_cov_42_282197_204, NODE_3_length_709285_cov_42_703173_597, NODE_3_length_709285_cov_42_703173_599, NODE_3_length_709285_cov_42_703173_600, NODE_10_length_162448_cov_42_385656_103, NODE_10_length_162448_cov_42_385656_104, NODE_3_length_709285_cov_42_703173_596, NODE_4_length_586607_cov_42_502454_296, NODE_6_length_421835_cov_42_250197_390, NODE_9_length_189331_cov_42_463098_109, NODE_1_length_875225_cov_42_562440_583, NODE_2_length_738414_cov_42_341736_211, NODE_5_length_437881_cov_41_577754_125, NODE_3_length_709285_cov_42_703173_428, NODE_11_length_128411_cov_42_584063_49, NODE_2_length_738414_cov_42_341736_300, NODE_3_length_709285_cov_42_703173_437, NODE_3_length_709285_cov_42_703173_562, NODE_3_length_709285_cov_42_703173_614, NODE_5_length_437881_cov_41_577754_371, NODE_9_length_189331_cov_42_463098_67, NODE_1_length_875225_cov_42_562440_65, NODE_2_length_738414_cov_42_341736_654, NODE_9_length_189331_cov_42_463098_16, NODE_3_length_709285_cov_42_703173_31, NODE_1_length_875225_cov_42_562440_184, NODE_1_length_875225_cov_42_562440_624, NODE_2_length_738414_cov_42_341736_177, NODE_1_length_875225_cov_42_562440_742, NODE_3_length_709285_cov_42_703173_579, NODE_1_length_875225_cov_42_562440_112, NODE_8_length_224029_cov_42_417701_107, NODE_1_length_875225_cov_42_562440_241, NODE_3_length_709285_cov_42_703173_408, NODE_4_length_586607_cov_42_502454_400, NODE_1_length_875225_cov_42_562440_704, NODE_6_length_421835_cov_42_250197_270, NODE_7_length_319755_cov_42_282197_262, NODE_7_length_319755_cov_42_282197_9, NODE_3_length_709285_cov_42_703173_144, NODE_17_length_49623_cov_42_238342_40, NODE_2_length_738414_cov_42_341736_254, NODE_2_length_738414_cov_42_341736_327, NODE_3_length_709285_cov_42_703173_68, NODE_17_length_49623_cov_42_238342_39, NODE_3_length_709285_cov_42_703173_355, NODE_9_length_189331_cov_42_463098_85, NODE_1_length_875225_cov_42_562440_464, NODE_3_length_709285_cov_42_703173_540, NODE_2_length_738414_cov_42_341736_222, NODE_1_length_875225_cov_42_562440_555, NODE_2_length_738414_cov_42_341736_161, NODE_7_length_319755_cov_42_282197_205, NODE_3_length_709285_cov_42_703173_59, NODE_4_length_586607_cov_42_502454_231